# Cell wall organisation > sporopollenin > biosynthesis > hydroxyalkyl alpha-pyrone synthase

Organism: Oryza sativa Kitaake
Source: MapMan bin assignment (PLAZA 5.0)

Genes assigned to this bin (2):
- OsKitaake07g112600
- OsKitaake10g136900

Identifier: 21.8.1.5
Parent bin: Cell wall organisation > sporopollenin > biosynthesis
